S-methyl-5'-thioadenosine degradation I

Organism: Capsicum annuum
Source: CannuumCyc enzyme list, placed on PMN pathways by enzyme name (computationally predicted pathway/genome database)

Identifier: PWY-6754
Pathway class: S-methyl-5'-thioadenosine Degradation
Part of: L-methionine salvage cycle I (bacteria and plants); L-methionine salvage cycle II (plants)
Linked pathways: S-methyl-5'-thioadenosine -> spermine biosynthesis -> spermidine biosynthesis I
Evidence in the reference record: experimental
References: PMID 15557090

Summary (from the reference record of this pathway):
General Background S-methyl-5'-thioadenosine (MTA) is a side product in the biosynthesis of several important compounds. An important case is polyamine synthesis, where L-methionine is consumed through the utilization of S-adenosyl-L-methionine (SAM) in a reaction that releases MTA (see the pathway superpathway of polyamine biosynthesis II). MTA is a strong inhibitor of polyamine biosynthesis and transmethylation reactions, and its concentration needs to be tightly regulated. Another example is found in the pathogen Pseudomonas aeruginosa, where MTA is a by product in the synthesis of the autoinducer compounds PAI-1 and PAI-2 (see autoinducer AI-1 biosynthesis). To ensure that the pathways that produce MTA as a byproduct are not blocked, the organism must remove this compound. The most common way of achieving it is through the methionine salvage pathway, in which MTA is recycled through a series of reactions back to AMP and L-methionine. While the methionine salvage pathway is widely conserved, its initial steps, converting MTA to S-methyl-5-thio-α-D-ribose 1-phosphate, differ among microorganisms and plants (such as the bacteria Klebsiella pneumoniae [PMID 8694776] and Bacillus subtilis [PMID 12022921]), protozoans (such as Giardia intestinalis and Plasmodium falciparum [PMID 2854458]) and mammalian cells. The different routes employed by these organisms are described in the different pathways under S-methyl-5'-thioadenosine Degradation. About This Pathway This pathway is found mostly in bacteria and plants. In it MTA is degraded to S-methyl-5-thio-α-D-ribose 1-phosphate (MTRP) in two steps; MTA is initially cleaved to adenine and S-methyl-5-thio-D-ribose (MTR) by 5'-methylthioadenosine nucleosidase, followed by phosphorylation of MTR to MTRP by 5'-methylthioribose kinase.

Steps:
1. S-methyl-5'-thioadenosine + H2O => 5-(methylsulfanyl)-D-ribose + adenine (EC 3.2.2.9, 3.2.2.16; METHYLTHIOADENOSINE-NUCLEOSIDASE-RXN)
   enzyme: 5'-methylthioadenosine nucleosidase, encoded by CA08g18770
2. ATP + 5-(methylsulfanyl)-D-ribose => H+ + ADP + S-methyl-5-thio-α-D-ribose 1-phosphate (EC 2.7.1.100; 5-METHYLTHIORIBOSE-KINASE-RXN)
   no enzyme is linked to this step in the database

Genes (1): CA08g18770
